Ligand: CD200
Organism: Canis lupus familiaris

Receptors in cell-cell communication lists:
- LOC487977: listed by ConnectomeDB2025; inferred from the human pair; PMID 15187158, 22020332, 23602662, 23691022